Sulfur metabolism in Candidatus Melainabacteria bacterium js4906-23-3 S14 33 15 (metagenomic species pangenome msp_1745)
Subsystem of Gut microbiome atlas model msp_1745, a genome-scale metabolic model of Candidatus Melainabacteria bacterium js4906-23-3 S14 33 15 (metagenomic species pangenome msp_1745). It holds 4 reactions.
The model file names no subsystems; reactions are grouped by the subsystem or pathway that their identifiers have in BiGG, VMH, KEGG or MetaCyc, so a group may be only a fragment of its pathway.

- H2O + 3-phosphoadenylylsulfate → Phosphate + H+ + APS in the cytosol. 3'-Phospho-5'-adenylyl sulfate 3'(2')-phosphohydrolase (EC 3.1.3.7), no gene assigned.
- APS + FADH2 → FAD + AMP + Sulfite in the cytosol. AMP,sulfite:(FAD) oxidoreductase (EC 1.8.99.2), no gene assigned.
- H2O + Sulfite + 2 Cytochrome c3+ → Sulfate + 3 H+ + 2 Cytochrome c2+ in the cytosol. Sulfite:ferricytochrome-c oxidoreductase (EC 1.8.2.1), no gene assigned.
- H2O + O2 + S → H+ + Sulfite in the cytosol. Sulfur:oxygen oxidoreductase (EC 1.13.11.18), no gene assigned.